Organism: Rattus rattus
Source: Rat Genome Database Pathway Ontology annotations
Evidence codes: ISO sequence orthology

Genes annotated directly: ISO from SMPDB (18):
Alox12, Alox12b, Alox15b, Alox5, Ephx2, Ggt1, Gpx1, LOC116890905, LOC116896241, Lta4h, Ltc4s, Prxl2b, Ptgds, Ptges, Ptgis, Ptgs1, Ptgs2, Tbxas1

Pathway: lornoxicam pharmacodynamics pathway
The pathway of lornoxicam-target interaction and of the biochemical or physiological responses to drug. The drug is used to relieve various types of pain. Genetic variations can cause differences in the response of the organism to the drug.
Identifier: PW:0002350
Parent terms: is a lornoxicam drug pathway
